Organism: Physcomitrella patens

Inferred computationally, by protein orthology, from the curated rice pathway; names of forms and residue numbers follow that pathway's proteins.

Steps in order:

(1) Aromatic-L-amino-acid decarboxylase
Equation: L-Trp => CO2 + tryptamine
Location: cytosol
Catalysed by: Homologues of Tryptophan decarboxylase (LOC_OS08G04560.1), aromatic-L-amino-acid decarboxylase activity (EC 4.1.1.28)
Where:
  L-Trp = L-tryptophan zwitterion
  Homologues of Tryptophan decarboxylase (LOC_OS08G04560.1) = any of LOC112281945, LOC112280879, LOC112280792
Followed by: step 2
Leads on, in another pathway, to: tryptamine+O2+NADPH->N-hydroxyl-tryptamine+H2O+NADP+

(2) Strictosidine synthase
Equation: tryptamine + secologanin => strictosidine + H2O
Location: cytosol
Catalysed by: strictosidine synthase, strictosidine synthase activity (EC 3.5.99.13)
Where:
  strictosidine = 3alpha(S)-strictosidine
  strictosidine synthase = any of Homologues of strictosidine synthase (LOC_OS03G53950.1), LOC112291302, LOC112273607
  Homologues of strictosidine synthase (LOC_OS03G53950.1) = any of LOC112287625, LOC112282626, LOC112280467, LOC112289807, Pp3c27_1830

Participating genes (10): LOC112273607, LOC112280467, LOC112280792, LOC112280879, LOC112281945, LOC112282626, LOC112287625, LOC112289807, LOC112291302, Pp3c27_1830

Name of the pathway: Secologanin and strictosidine biosynthesis
Plant Reactome R-PPA-1119438; GO: terpenoid biosynthetic process (GO:0016114)

Part of: Secondary metabolism